Organism: Brassica rapa
Source: MapMan bin assignment (PLAZA 5.0)

Factor (4):
BraA10t44084Z, BraA04t16889Z, BraA06t24184Z, BraA07t29701Z

Factor (5):
BraA06t25597Z, BraA09t42272Z, BraA01t00303Z, BraA06t27780Z, BraA04t15857Z

MapMan bin: Vesicle trafficking > post-Golgi trafficking > coat protein recruiting > ARF-GTPase guanyl-nucleotide exchange
Identifier: 22.3.2.2
Parent bin: Vesicle trafficking > post-Golgi trafficking > coat protein recruiting
Child terms with annotated genes: Vesicle trafficking > post-Golgi trafficking > coat protein recruiting > ARF-GTPase guanyl-nucleotide exchange > ARF-GEF factor (GBF) (4); Vesicle trafficking > post-Golgi trafficking > coat protein recruiting > ARF-GTPase guanyl-nucleotide exchange > ARF-GEF factor (BIG) (5)
